# Sulfur metabolism - Campylobacter mucosalis
KEGG pathway cmuc00920
Organism: Campylobacter mucosalis (Prokaryotes > Bacteria > Campylobacterota > Campylobacter)
Projected from a reference pathway through KEGG orthologs, so not all of it need apply to this organism.
Class: Metabolism > Energy metabolism

Cysteine biosynthesis, serine => cysteine (module M00021, complete in this genome):
1. L-Serine => O-Acetyl-L-serine. L-Serine + Acetyl-CoA <=> O-Acetyl-L-serine + CoA (R00586, EC 2.3.1.30). Catalysed by serine O-acetyltransferase: cysE (CMCT_1105).
2. O-Acetyl-L-serine + Hydrogen sulfide => L-Cysteine. O-Acetyl-L-serine + Hydrogen sulfide <=> L-Cysteine + Acetate (R00897, EC 2.5.1.47). Catalysed by cysteine synthase: cysK (CMCT_1106).

Further reactions:
- Sulfate <=> Adenylyl sulfate. ATP + Sulfate <=> Diphosphate + Adenylyl sulfate (R00529, EC 2.7.7.4). Catalysed by sulfate adenylyltransferase: sat (CMCT_0613).
- 3'-Phosphoadenylyl sulfate => Adenylyl sulfate. 3'-Phosphoadenylyl sulfate + H2O <=> Adenylyl sulfate + Orthophosphate (R00508, EC 3.1.3.7). Catalysed by 3'(2'), 5'-bisphosphate nucleotidase: cysQ (CMCT_0184).
- Thiosulfate <=> Hydrogen sulfide + Sulfite. Thiosulfate + Menaquinol <=> Sulfite + Hydrogen sulfide + Menaquinone (R10149, EC 1.8.5.5). Catalysed by thiosulfate reductase / polysulfide reductase chain A: CMCT_0504.
- Acrylic acid <=> Propanoate (R13556, EC 1.3.-.-). Catalysed by acrylate reductase flavoprotein subunit: CMCT_0285.
- L-Homoserine => O-Succinyl-L-homoserine. Succinyl-CoA + L-Homoserine <=> CoA + O-Succinyl-L-homoserine (R01777, EC 2.3.1.46). Catalysed by homoserine O-acetyltransferase/O-succinyltransferase: metX (CMCT_0479).

Modules complete in this genome:
- Cysteine biosynthesis, serine => cysteine (M00021)
